One subsystem of Hypericibacter-adhaerens (paromita98/RECONSTRUCTION-OF-GENOME-SCALE-METABOLIC-MODEL), a genome-scale metabolic model of Hypericibacter adhaerens: 10 reactions and 1 gene.

1. quinone reductase, EC 1.6.5.2
   H+ + NADH + Menaquinone 7 => NAD + mql7  (cytosol)
   Genes: NZ_CP042582_1_1021902_1021303

2. NADH:quinone oxidoreductase, EC 1.6.5.2
   H+ + NADH + Chinone => NAD + Quinol  (cytosol)
   Genes: NZ_CP042582_1_1021902_1021303

3. quinone reductase, EC 1.6.5.2
   H+ + NADH + 2-Demethylmenaquinone 8 => NAD + 2-Demethylmenaquinol 8  (cytosol)
   Genes: NZ_CP042582_1_1021902_1021303

4. quinone reductase, EC 1.6.5.2
   H+ + NADPH + Ubiquinone-8 => NADP + Ubiquinol-8  (cytosol)
   Genes: NZ_CP042582_1_1021902_1021303

5. quinone reductase, EC 1.6.5.2
   H+ + NADPH + 2-Demethylmenaquinone 8 => NADP + 2-Demethylmenaquinol 8  (cytosol)
   Genes: NZ_CP042582_1_1021902_1021303

6. quinone reductase, EC 1.6.5.2
   H+ + NADPH + Menaquinone6 => NADP + Menaquinol6  (cytosol)
   Genes: NZ_CP042582_1_1021902_1021303

7. quinone reductase, EC 1.6.5.2
   H+ + NADPH + 2-demethylmenaquinone-6 => NADP + 2-[(2E,6E,10E,14E,18E)-3,7,11,15,19,23-hexamethyltetracosa-2,6,10,14,18,22-hexaen-1-yl]naphthalene-1,4-diol  (cytosol)
   Genes: NZ_CP042582_1_1021902_1021303

8. quinone reductase, EC 1.6.5.2
   H+ + NADH + 2-demethylmenaquinone-6 => NAD + 2-[(2E,6E,10E,14E,18E)-3,7,11,15,19,23-hexamethyltetracosa-2,6,10,14,18,22-hexaen-1-yl]naphthalene-1,4-diol  (cytosol)
   Genes: NZ_CP042582_1_1021902_1021303

9. quinone reductase, EC 1.6.5.2
   H+ + NADH + Menaquinone6 => NAD + Menaquinol6  (cytosol)
   Genes: NZ_CP042582_1_1021902_1021303

10. quinone reductase, EC 1.6.5.2
   H+ + NADH + Ubiquinone-8 => NAD + Ubiquinol-8  (cytosol)
   Genes: NZ_CP042582_1_1021902_1021303

Subsystem: vitamin K-epoxide cycle